Entner-Doudoroff pathway in Arachnia propionica F0230a

Genome GCF_000277715.1 (Actinomycetota); 1 of 1 orthologous groups present.

- Eda, 2-keto-3-deoxy-6-phosphogluconate aldolase (COG0800; EC 4.1.2.14): HMPREF9154_RS15720 (WP_157682478.1, 193 aa)
  2-dehydro-3-deoxy-6-phospho-D-gluconate = D-glyceraldehyde 3-phosphate + pyruvate
